Protein lipoylation via exogenous pathway in Leptospira kanakyensis

Class: Protein modification. Proteins placed by automatic annotation (unreviewed entries).

Other members. Genes: EHQ18_16225 (A0A6N4PTK4)
